Organism: Corynebacterium tuscaniense. Proteins placed by automatic annotation (unreviewed entries).

Other members. Genes: CJ203_02225 (A0A2N6T7L3)

Pathway: phytoene biosynthesis (carotenoid biosynthesis) in Corynebacterium tuscaniense.
